A KEGG organism pathway
Organism: Shewanella benthica (Prokaryotes > Bacteria > other Gammaproteobacteria > Shewanella)
Derived from the reference map by orthology, which does not show that the pathway is active here.

[Interactions and regulation (reference wiring, genes placed by orthology)]
  iscS/SHEWBE_4452 [iscS] activates SHEWBE_3051 [TST].
  iscS/SHEWBE_4452 [iscS] activates tusA/SHEWBE_2934 [tusA].
  tusA/SHEWBE_2934 [tusA] activates tusD.
  tusD activates SHEWBE_2645 [tusC] and tusE.
  tusE activates trmU by binding.
  moaD binds moeB/moeZ.
  moaD activates moaE.
  iscS/SHEWBE_4452 [iscS] activates moeB/moeZ.
  dsrH activates SHEWBE_2645 [tusC].
  iscS/SHEWBE_4452 [iscS] activates thiI.
  thiI binds thiF.
  SHEWBE_2569 [thiS] activates thiF.

[Genes]
  iscS (SHEWBE_3405): cysteine desulfurase used in synthesis of Fe-S cluster (tRNA 4-thiouridine sulfurtransferase) [K04487; EC 2.8.1.7]
  SHEWBE_4452: Aminotransferase, class V [K04487; EC 2.8.1.7]
  SHEWBE_3051: Mercaptopyruvate sulfurtransferase [K01011; EC 2.8.1.1, 2.8.1.2]
  SHEWBE_2934: conserved protein of unknown function [K04085; EC 2.8.1.-]
  tusA (SHEWBE_0587): sulfurtransferase [K04085; EC 2.8.1.-]
  dsrH (SHEWBE_2644): Sulfurtransferase complex subunit TusB [K07237]
  SHEWBE_2645: conserved protein of unknown function [K07236]
  tusD (SHEWBE_2646): methylsulfur transfer protein [K07235; EC 2.8.1.-]
  tusE (SHEWBE_2643): subunit of enzyme for 2-thio modification of mnm5s2U of tRNA anticodon U [K11179; EC 2.8.1.-]
  trmU (SHEWBE_2368): tRNA (5-methylaminomethyl-2-thiouridylate)-methyltransferase [K00566; EC 2.8.1.13]
  moaE (SHEWBE_0416): molybdopterin synthase, large subunit [K03635; EC 2.8.1.12]
  moaA (SHEWBE_0419): molybdopterin biosynthesis protein A [K03639; EC 4.1.99.22]
  moaD (SHEWBE_0417): molybdopterin synthase, small subunit [K03636]
  moeB (SHEWBE_0402): molybdopterin synthase sulfurylase [K21029; EC 2.7.7.80]
  moeZ (SHEWBE_2922): Sulfur carrier protein CysO adenylyltransferase / Sulfur carrier protein CysO sulfurtransferase [K21147; EC 2.7.7.80, 2.7.7.-, 2.8.1.11, 2.8.1.-]
  moaC (SHEWBE_0418): molybdopterin biosynthesis, protein C [K03637; EC 4.6.1.17]
  mogA (SHEWBE_0483): molybdochelatase MogA, involved in Moco biosynthesis [K03831; EC 2.7.7.75]
  thiI (SHEWBE_1836): sulfurtransferase required for thiamine and 4-thiouridine biosynthesis [K03151; EC 2.8.1.4]
  SHEWBE_2569: putative ThiS protein [K03154]
  thiF (SHEWBE_2568): thiamin (thiazole moiety) biosynthesis protein [K03148; EC 2.7.7.73]

Name of this pathway: Sulfur relay system - Shewanella benthica
KEGG pathway sbk04122
Class: Genetic Information Processing > Folding, sorting and degradation
